Organism: Helianthus annuus. Proteins placed by automatic annotation (unreviewed entries).

Sub-pathway: S-adenosyl-L-methionine from L-methionine
Step 1 of 1: methionine adenosyltransferase (EC 2.5.1.6). Genes: SAMS1 (G3LUV1), U3RF21, HannXRQ_Chr14g0454811 (A0A251SP43), HannXRQ_Chr13g0400841 (A0A251SRZ8), METK2 (HannXRQ_Chr07g0194741, A0A251UB67), METK2 (HannXRQ_Chr05g0148381, A0A251UR40), METK3 (HannXRQ_Chr02g0051721, A0A251VJ46), HannXRQ_Chr01g0027791 (A0A251VRT3), METK3 (HannXRQ_Chr01g0027801, A0A251VSD5)
  L-methionine + ATP + H2O = S-adenosyl-L-methionine + phosphate + diphosphate [RHEA:21080]

Pathway: S-adenosyl-L-methionine biosynthesis (amino-acid biosynthesis) in Helianthus annuus.
